Transport, Inner Membrane in Caulobacter segnis ATCC 21756
Subsystem of EMBL GEMs Caulobacter segnis ATCC 21756, a genome-scale metabolic model of Caulobacter segnis ATCC 21756. It holds 149 reactions and 63 genes.
The model file names no subsystems; reactions are grouped by the subsystem or pathway that their identifiers have in BiGG, VMH, KEGG or MetaCyc, so a group may be only a fragment of its pathway.

- 2-dodecanoyl-sn-glycerol 3-phosphate [periplasm] → 2-dodecanoyl-sn-glycerol 3-phosphate [cytosol]. 2-Acyl-sn-glycero-3-phosphatidate (n-C12:0) transporter via facilitated diffusion (periplasm), no gene assigned.
- 2-tetradecanoyl-sn-glycerol 3-phosphate [periplasm] → 2-tetradecanoyl-sn-glycerol 3-phosphate [cytosol]. 2-Acyl-sn-glycero-3-phosphatidate (n-C14:0) transporter via facilitated diffusion (periplasm), no gene assigned.
- 2-tetradec-7-enoyl-sn-glycerol 3-phosphate [periplasm] → 2-tetradec-7-enoyl-sn-glycerol 3-phosphate [cytosol]. 2-Acyl-sn-glycero-3-phosphatidate (n-C14:1) transporter via facilitated diffusion (periplasm), no gene assigned.
- 2-hexadecanoyl-sn-glycerol 3-phosphate [periplasm] → 2-hexadecanoyl-sn-glycerol 3-phosphate [cytosol]. 2-Acyl-sn-glycero-3-phosphatidate (n-C16:0) transporter via facilitated diffusion (periplasm), no gene assigned.
- 2-hexadec-9-enoyl-sn-glycerol 3-phosphate [periplasm] → 2-hexadec-9-enoyl-sn-glycerol 3-phosphate [cytosol]. 2-Acyl-sn-glycero-3-phosphatidate (n-C16:1) transporter via facilitated diffusion (periplasm), no gene assigned.
- 2-octadecanoyl-sn-glycerol 3-phosphate [periplasm] → 2-octadecanoyl-sn-glycerol 3-phosphate [cytosol]. 2-Acyl-sn-glycero-3-phosphatidate (n-C18:0) transporter via facilitated diffusion (periplasm), no gene assigned.
- 2-octadec-11-enoyl-sn-glycerol 3-phosphate [periplasm] → 2-octadec-11-enoyl-sn-glycerol 3-phosphate [cytosol]. 2-Acyl-sn-glycero-3-phosphatidate (n-C18:1) transporter via facilitated diffusion (periplasm), no gene assigned.
- 2-Acyl-sn-glycero-3-phosphoethanolamine (n-C12:0) [periplasm] → 2-Acyl-sn-glycero-3-phosphoethanolamine (n-C12:0) [cytosol]. 2-Acyl-sn-glycero-3-phosphoethanolamine (n-C12:0) transporter via facilitated diffusion (periplasm), no gene assigned.
- 2-Acyl-sn-glycero-3-phosphoethanolamine (n-C14:0) [periplasm] → 2-Acyl-sn-glycero-3-phosphoethanolamine (n-C14:0) [cytosol]. 2-Acyl-sn-glycero-3-phosphoethanolamine (n-C14:0) transporter via facilitated diffusion (periplasm), no gene assigned.
- 2-Acyl-sn-glycero-3-phosphoethanolamine (n-C14:1) [periplasm] → 2-Acyl-sn-glycero-3-phosphoethanolamine (n-C14:1) [cytosol]. 2-Acyl-sn-glycero-3-phosphoethanolamine (n-C14:1) transporter via facilitated diffusion (periplasm), no gene assigned.
- 2-Acyl-sn-glycero-3-phosphoethanolamine (n-C16:0) [periplasm] → 2-Acyl-sn-glycero-3-phosphoethanolamine (n-C16:0) [cytosol]. 2-Acyl-sn-glycero-3-phosphoethanolamine (n-C16:0) transporter via facilitated diffusion (periplasm), no gene assigned.
- 2-Acyl-sn-glycero-3-phosphoethanolamine (n-C16:1) [periplasm] → 2-Acyl-sn-glycero-3-phosphoethanolamine (n-C16:1) [cytosol]. 2-Acyl-sn-glycero-3-phosphoethanolamine (n-C16:1) transporter via facilitated diffusion (periplasm), no gene assigned.
- 2-Acyl-sn-glycero-3-phosphoethanolamine (n-C18:0) [periplasm] → 2-Acyl-sn-glycero-3-phosphoethanolamine (n-C18:0) [cytosol]. 2-Acyl-sn-glycero-3-phosphoethanolamine (n-C18:0) transporter via facilitated diffusion (periplasm), no gene assigned.
- 2-Acyl-sn-glycero-3-phosphoethanolamine (n-C18:1) [periplasm] → 2-Acyl-sn-glycero-3-phosphoethanolamine (n-C18:1) [cytosol]. 2-Acyl-sn-glycero-3-phosphoethanolamine (n-C18:1) transporter via facilitated diffusion (periplasm), no gene assigned.
- 2-Acyl-sn-glycero-3-phosphoglycerol (n-C12:0) [periplasm] → 2-Acyl-sn-glycero-3-phosphoglycerol (n-C12:0) [cytosol]. 2-Acyl-sn-glycero-3-phosphoglycerol (n-C12:0) transporter via facilitated diffusion (periplasm), no gene assigned.
- 2-Acyl-sn-glycero-3-phosphoglycerol (n-C14:0) [periplasm] → 2-Acyl-sn-glycero-3-phosphoglycerol (n-C14:0) [cytosol]. 2-Acyl-sn-glycero-3-phosphoglycerol (n-C14:0) transporter via facilitated diffusion (periplasm), no gene assigned.
- 2-Acyl-sn-glycero-3-phosphoglycerol (n-C14:1) [periplasm] → 2-Acyl-sn-glycero-3-phosphoglycerol (n-C14:1) [cytosol]. 2-Acyl-sn-glycero-3-phosphoglycerol (n-C14:1) transporter via facilitated diffusion (periplasm), no gene assigned.
- 2-Acyl-sn-glycero-3-phosphoglycerol (n-C16:0) [periplasm] → 2-Acyl-sn-glycero-3-phosphoglycerol (n-C16:0) [cytosol]. 2-Acyl-sn-glycero-3-phosphoglycerol (n-C16:0) transporter via facilitated diffusion (periplasm), no gene assigned.
- 2-Acyl-sn-glycero-3-phosphoglycerol (n-C16:1) [periplasm] → 2-Acyl-sn-glycero-3-phosphoglycerol (n-C16:1) [cytosol]. 2-Acyl-sn-glycero-3-phosphoglycerol (n-C16:1) transporter via facilitated diffusion (periplasm), no gene assigned.
- 2-Acyl-sn-glycero-3-phosphoglycerol (n-C18:0) [periplasm] → 2-Acyl-sn-glycero-3-phosphoglycerol (n-C18:0) [cytosol]. 2-Acyl-sn-glycero-3-phosphoglycerol (n-C18:0) transporter via facilitated diffusion (periplasm), no gene assigned.
- 2-Acyl-sn-glycero-3-phosphoglycerol (n-C18:1) [periplasm] → 2-Acyl-sn-glycero-3-phosphoglycerol (n-C18:1) [cytosol]. 2-Acyl-sn-glycero-3-phosphoglycerol (n-C18:1) transporter via facilitated diffusion (periplasm), no gene assigned.
- H+ [periplasm] + 2-Dehydro-D-gluconate [periplasm] → H+ [cytosol] + 2-Dehydro-D-gluconate [cytosol]. 2DHGLCNkt tpp, no gene assigned.
- Phosphate [cytosol] + D-Glycerate 2-phosphate [periplasm] → D-Glycerate 2-phosphate [cytosol] + Phosphate [periplasm]. D Glycerate 2 phosphate phosphate antiporter periplasm, no gene assigned.
- 3,4-Dihydroxy-trans-cinnamate [periplasm] ⇌ 3,4-Dihydroxy-trans-cinnamate [cytosol]. DHCINM transport via diffusion   periplasm, no gene assigned.
- H+ [periplasm] + 3-Oxoadipate [periplasm] ⇌ H+ [cytosol] + 3-Oxoadipate [cytosol]. 3OXOADPt LPAREN pp RPAREN, encoded by B7G68_RS17015 [WP_013080403_1].
- Phosphate [cytosol] + 3-Phospho-D-glycerate [periplasm] → 3-Phospho-D-glycerate [cytosol] + Phosphate [periplasm]. 3 Phospho D glycerate phosphate antiporter periplasm, no gene assigned.
- H+ [periplasm] + 4-Hydroxyphenylacetate [periplasm] → H+ [cytosol] + 4-Hydroxyphenylacetate [cytosol]. 4 hydroxyphenylacetate transport in via proton symport periplasm, encoded by B7G68_RS16950 [WP_013080390_1] or B7G68_RS19135 [WP_013080806_1].
- H+ [periplasm] + 4-Hydroxy-L-threonine [periplasm] ⇌ 4-Hydroxy-L-threonine [cytosol] + H+ [cytosol]. 4-hydroxy-L-threonine transport, no gene assigned.
- Phosphoenolpyruvate [cytosol] + N-Acetyl-D-glucosamine [periplasm] → N-Acetyl-D-glucosamine 6-phosphate [cytosol] + Pyruvate [cytosol]. N-Acetyl-D-glucosamine transport via PEP:Pyr PTS  (periplasm), encoded by B7G68_RS00920 [WP_013077369_1] and ptsP [WP_013078073_1] and nagE [WP_013080227_1].
- Cis-Aconitate [periplasm] → Cis-Aconitate [cytosol]. Cisaconitate transport periplasm, no gene assigned.
- Acetate [periplasm] + H+ [periplasm] ⇌ Acetate [cytosol] + H+ [cytosol]. Acetate reversible transport via proton symport (periplasm), encoded by B7G68_RS20355 [WP_013081044_1].
- 2-Oxoglutarate [periplasm] + H+ [periplasm] ⇌ 2-Oxoglutarate [cytosol] + H+ [cytosol]. 2-oxoglutarate reversible transport via symport (periplasm), encoded by B7G68_RS17015 [WP_013080403_1] or B7G68_RS16675 [WP_041538704_1].
- ATP [cytosol] + H2O [cytosol] + D-Alanyl-D-alanine [periplasm] → ADP [cytosol] + D-Alanyl-D-alanine [cytosol] + H+ [cytosol] + Phosphate [cytosol]. D-alanyl-D-alanine (DalaDala) transport via ABC system (periplasm), no gene assigned.
- ATP [cytosol] + H2O [cytosol] + L-Arginine [periplasm] → ADP [cytosol] + L-Arginine [cytosol] + H+ [cytosol] + Phosphate [cytosol]. L-arginine transport via ABC system (periplasm) (EC 3.6.3.21), encoded by B7G68_RS12655 [WP_013079578_1] and B7G68_RS12665 [WP_013079580_1] and B7G68_RS12670 [WP_013079581_1] and WP_053463754.1.
- Agmatine [cytosol] + L-Arginine [periplasm] ⇌ L-Arginine [cytosol] + Agmatine [periplasm]. Arginine/agmatine antiport (periplasm), encoded by B7G68_RS04235 [WP_083778350_1].
- Arsenite [cytosol] + Sodium [periplasm] → Sodium [cytosol] + Arsenite [periplasm]. Arsenite transporter via sodium antiport (periplasm), encoded by arsB [WP_013079568_1].
- ATP [cytosol] + H2O [cytosol] + L-Aspartate [periplasm] → ADP [cytosol] + L-Aspartate [cytosol] + H+ [cytosol] + Phosphate [cytosol]. L-aspartate transport via ABC system (periplasm) (EC 3.6.3.21), encoded by B7G68_RS12655 [WP_013079578_1] and B7G68_RS12665 [WP_013079580_1] and B7G68_RS12670 [WP_013079581_1] and WP_053463754.1.
- L-Aspartate [periplasm] + 2 H+ [periplasm] → L-Aspartate [cytosol] + 2 H+ [cytosol]. Aspartate transport via proton symport (2 H) (periplasm), encoded by B7G68_RS20355 [WP_013081044_1].
- L-Aspartate [periplasm] + H+ [periplasm] → L-Aspartate [cytosol] + H+ [cytosol]. L-aspartate transport in via proton symport (periplasm), encoded by B7G68_RS19895 [WP_013080955_1].
- ATP [cytosol] + H2O [cytosol] + Butanesulfonate [periplasm] → ADP [cytosol] + Butanesulfonate [cytosol] + H+ [cytosol] + Phosphate [cytosol]. Butanesulfonate transport via ABC system (periplasm), encoded by (B7G68_RS10365 [WP_013079146_1] and WP_013079150.1 and B7G68_RS10390 [WP_013079151_1]) or (WP_013079150.1 and B7G68_RS10390 [WP_013079151_1] and WP_013079155.1).
- Butyrate (n-C4:0) [periplasm] + H+ [periplasm] ⇌ Butyrate (n-C4:0) [cytosol] + H+ [cytosol]. Butyrate transport via proton symport, reversible (periplasm), no gene assigned.
- H+ [periplasm] + Benzaldehyde [periplasm] → H+ [cytosol] + Benzaldehyde [cytosol]. Benzaldehyde transport in via proton symport (periplasm), no gene assigned.
- H+ [periplasm] + Benzoate [periplasm] → H+ [cytosol] + Benzoate [cytosol]. Benzoate transport in via proton symport (periplasm), encoded by B7G68_RS20355 [WP_013081044_1].
- Catechol [periplasm] ⇌ Catechol [cytosol]. Catechol transport via diffusion   periplasm, no gene assigned.
- CO2 [periplasm] ⇌ CO2 [cytosol]. CO2 transporter via diffusion (periplasm), spontaneous (no gene).
- Coniferol [periplasm] ⇌ Coniferol [cytosol]. Conyferyl alcohol transport via diffusion   periplasm, no gene assigned.
- D-Carnitine [periplasm] + H+ [periplasm] ⇌ D-Carnitine [cytosol] + H+ [cytosol]. D-carnitine outward transport (H+ antiport), encoded by B7G68_RS17015 [WP_013080403_1].
- L-Carnitine [periplasm] + H+ [periplasm] ⇌ L-Carnitine [cytosol] + H+ [cytosol]. L-carnitine outward transport (H+ antiport), encoded by B7G68_RS17015 [WP_013080403_1].
- ATP [cytosol] + H2O [cytosol] + Chromate [periplasm] → ADP [cytosol] + H+ [cytosol] + Phosphate [cytosol] + Chromate [cytosol]. Chromate transport via ABC system (periplasm), encoded by B7G68_RS13355 [WP_013079714_1] and cysW [WP_013079715_1] and B7G68_RS19780 [WP_013080932_1] and cysT [WP_053463822_1].
- D-Alanine [periplasm] + H+ [periplasm] → D-Alanine [cytosol] + H+ [cytosol]. D-alanine transport in via proton symport (periplasm), no gene assigned.
- H+ [periplasm] + D Arabinose [cytosol] → H+ [cytosol] + D Arabinose [periplasm]. D-arabinose transport via proton antiport (periplasm), encoded by B7G68_RS12205 [WP_013079491_1] or B7G68_RS12490 [WP_013079545_1] or B7G68_RS19265 [WP_013080832_1].
- H+ [periplasm] + Deoxyribose [periplasm] ⇌ H+ [cytosol] + Deoxyribose [cytosol]. Deoxy D ribose transport via proton symport periplasm, no gene assigned.
- H+ [periplasm] + 1-deoxy-D-xylulose [periplasm] → 1-deoxy-D-xylulose [cytosol] + H+ [cytosol]. 1-deoxy-d-xyluose transport, no gene assigned.
- ATP [cytosol] + H2O [cytosol] + Ethanesulfonate [periplasm] → ADP [cytosol] + Ethanesulfonate [cytosol] + H+ [cytosol] + Phosphate [cytosol]. Ethanesulfonate transport via ABC system (periplasm), encoded by (B7G68_RS10365 [WP_013079146_1] and WP_013079150.1 and B7G68_RS10390 [WP_013079151_1]) or (WP_013079150.1 and B7G68_RS10390 [WP_013079151_1] and WP_013079155.1).
- Ethanol [periplasm] ⇌ Ethanol [cytosol]. Ethanol reversible transport via diffusion (periplasm), spontaneous (no gene).
- GTP [cytosol] + H2O [cytosol] + Fe2+ [periplasm] → Fe2+ [cytosol] + GDP [cytosol] + H+ [cytosol] + Phosphate [cytosol]. Iron (II) transport via ABC system (GTP) (periplasm), encoded by hflX [WP_013079114_1].
- GTP [cytosol] + H2O [cytosol] + Fe3+ [periplasm] → Fe3+ [cytosol] + GDP [cytosol] + H+ [cytosol] + Phosphate [cytosol]. Iron (III) transport via ABC system (GTP) (periplasm), encoded by hflX [WP_013079114_1].
- Enterochelin [cytosol] + H+ [periplasm] → H+ [cytosol] + Enterochelin [periplasm]. Enterochelin transport (secretion), no gene assigned.
- Formamide [cytosol] ⇌ Formamide [periplasm]. Formamide transport, no gene assigned.
- L-Fucose [periplasm] + H+ [periplasm] ⇌ L-Fucose [cytosol] + H+ [cytosol]. L-fucose transport via proton symport (periplasm), encoded by fucP [WP_013078967_1].
- Fumarate [periplasm] + 2 H+ [periplasm] → Fumarate [cytosol] + 2 H+ [cytosol]. Fumarate transport via proton symport (2 H) (periplasm), encoded by B7G68_RS20355 [WP_013081044_1].
- D-Galacturonate [periplasm] + H+ [periplasm] ⇌ D-Galacturonate [cytosol] + H+ [cytosol]. D-galacturonate transport via proton symport, reversible (periplasm), encoded by B7G68_RS12125 [WP_013079475_1] or B7G68_RS16965 [WP_085954011_1].
- D-Glucose [periplasm] + H+ [periplasm] → D-Glucose [cytosol] + H+ [cytosol]. D-glucose transport in via proton symport (periplasm), encoded by B7G68_RS18240 [WP_013080633_1].
- D-Glucuronate [periplasm] + H+ [periplasm] ⇌ D-Glucuronate [cytosol] + H+ [cytosol]. D-glucuronate transport via proton symport, reversible (periplasm), encoded by B7G68_RS12125 [WP_013079475_1] or B7G68_RS16965 [WP_085954011_1].
- ATP [cytosol] + H2O [cytosol] + L-Glutamate [periplasm] → ADP [cytosol] + L-Glutamate [cytosol] + H+ [cytosol] + Phosphate [cytosol]. L-glutamate transport via ABC system (periplasm) (EC 3.6.3.21), encoded by B7G68_RS12655 [WP_013079578_1] and B7G68_RS12665 [WP_013079580_1] and B7G68_RS12670 [WP_013079581_1] and WP_053463754.1.
- L-Glutamate [periplasm] + H+ [periplasm] ⇌ L-Glutamate [cytosol] + H+ [cytosol]. L-glutamate transport via proton symport, reversible (periplasm), encoded by B7G68_RS19895 [WP_013080955_1].
- Glycerol [cytosol] ⇌ Glycerol [periplasm]. Glycerol transport via channel (periplasm), spontaneous (no gene).
- Guanine [periplasm] ⇌ Guanine [cytosol]. Guanine transport via diffusion (periplasm), no gene assigned.
- H2O [periplasm] ⇌ H2O [cytosol]. H2O transport via diffusion (periplasm), spontaneous (no gene).
- H2 [periplasm] ⇌ H2 [cytosol]. Hydrogen transport diffusion (periplasm), spontaneous (no gene).
- 3-hydroxycinnamic acid [periplasm] + H+ [periplasm] ⇌ 3-hydroxycinnamic acid [cytosol] + H+ [cytosol]. 3-hydroxycinnamic acid transport via proton symport, reversible (periplasm), encoded by mhpT [WP_013079477_1].
- H+ [periplasm] + Hexanoate (n-C6:0) [periplasm] ⇌ H+ [cytosol] + Hexanoate (n-C6:0) [cytosol]. Hexanoate transport via proton symport, reversible (periplasm), no gene assigned.
- ATP [cytosol] + H2O [cytosol] + L-Histidine [periplasm] → ADP [cytosol] + H+ [cytosol] + L-Histidine [cytosol] + Phosphate [cytosol]. L-histidine transport via ABC system (periplasm) (EC 3.6.3.21), encoded by B7G68_RS12655 [WP_013079578_1] and B7G68_RS12665 [WP_013079580_1] and B7G68_RS12670 [WP_013079581_1] and WP_053463754.1.
- ATP [cytosol] + H2O [cytosol] + Potassium [periplasm] → ADP [cytosol] + Potassium [cytosol] + Phosphate [cytosol] + H+ [periplasm]. H+/K+ gastric/non-gastric P-ATPase and ABC ATPase (periplasm) (EC 3.6.3.12), encoded by kdpA [WP_013078983_1] and kdpB [WP_013078984_1] and kdpC [WP_013078985_1].
- L-Homoserine [cytosol] + H+ [periplasm] → H+ [cytosol] + L-Homoserine [periplasm]. L-homoserineserine efflux via proton symport, encoded by B7G68_RS00640 [WP_013077325_1] or B7G68_RS00715 [WP_013077339_1].
- 3-(3-hydroxy-phenyl)propionate [periplasm] + H+ [periplasm] ⇌ 3-(3-hydroxy-phenyl)propionate [cytosol] + H+ [cytosol]. 3-(3-hydroxyphenyl)propionate transport via proton symport, reversible (periplasm), encoded by mhpT [WP_013079477_1].
- H+ [periplasm] + Isocitrate [periplasm] ⇌ H+ [cytosol] + Isocitrate [cytosol]. ICITt kt, encoded by B7G68_RS15320 [WP_013080081_1].
- ATP [cytosol] + H2O [cytosol] + L-Isoleucine [periplasm] → ADP [cytosol] + H+ [cytosol] + L-Isoleucine [cytosol] + Phosphate [cytosol]. L-isoleucine transport via ABC system (periplasm), encoded by B7G68_RS12655 [WP_013079578_1] and B7G68_RS12665 [WP_013079580_1] and B7G68_RS12670 [WP_013079581_1] and WP_053463754.1.
- Myo-Inositol [periplasm] + Sodium [periplasm] → Myo-Inositol [cytosol] + Sodium [cytosol]. Na+/myo-inositol symporter (periplasm), encoded by WP_041538742.1.
- ATP [cytosol] + H2O [cytosol] + Isethionic acid [periplasm] → ADP [cytosol] + H+ [cytosol] + Isethionic acid [cytosol] + Phosphate [cytosol]. Isethionate transport via ABC system (periplasm), encoded by (B7G68_RS10365 [WP_013079146_1] and WP_013079150.1 and B7G68_RS10390 [WP_013079151_1]) or (WP_013079150.1 and B7G68_RS10390 [WP_013079151_1] and WP_013079155.1).
- ATP [cytosol] + H2O [cytosol] + KDO(2)-lipid IV(A) [cytosol] → ADP [cytosol] + H+ [cytosol] + Phosphate [cytosol] + KDO(2)-lipid IV(A) [periplasm]. KDO(2)-lipid IV A transport via ABC system (periplasm), encoded by B7G68_RS19680 [WP_013080913_1].
- Lactose [cytosol] + H+ [periplasm] → H+ [cytosol] + Lactose [periplasm]. Lactose transport via proton aniport (periplasm), encoded by B7G68_RS12490 [WP_013079545_1] or B7G68_RS19265 [WP_013080832_1].
- ATP [cytosol] + H2O [cytosol] + L-Leucine [periplasm] → ADP [cytosol] + H+ [cytosol] + L-Leucine [cytosol] + Phosphate [cytosol]. L-leucine transport via ABC system (periplasm), encoded by B7G68_RS12655 [WP_013079578_1] and B7G68_RS12665 [WP_013079580_1] and B7G68_RS12670 [WP_013079581_1] and WP_053463754.1.
- L-Lysine [cytosol] + H+ [periplasm] → H+ [cytosol] + L-Lysine [periplasm]. L-lysine transport out via proton antiport (cytoplasm to periplasm), encoded by B7G68_RS00215 [WP_013077248_1].
- 2 H+ [periplasm] + D-Malate [periplasm] → 2 H+ [cytosol] + D-Malate [cytosol]. D-Malate transport via proton symport (2 H) (periplasm), encoded by B7G68_RS20355 [WP_013081044_1].
- 2 H+ [periplasm] + L-Malate [periplasm] → 2 H+ [cytosol] + L-Malate [cytosol]. Malate transport via proton symport (2 H) (periplasm), encoded by B7G68_RS20355 [WP_013081044_1].
- Methanol [periplasm] ⇌ Methanol [cytosol]. Methanol reversible transport via diffusion (periplasm), spontaneous (no gene).
- ATP [cytosol] + H2O [cytosol] + L-Methionine [periplasm] → ADP [cytosol] + H+ [cytosol] + L-Methionine [cytosol] + Phosphate [cytosol]. L-methionine transport via ABC system (periplasm), encoded by (B7G68_RS05315 [WP_013078207_1] and B7G68_RS05320 [WP_013078208_1]) or (B7G68_RS05315 [WP_013078207_1] and B7G68_RS05320 [WP_013078208_1] and WP_013078211.1) or (B7G68_RS12655 [WP_013079578_1] and B7G68_RS12665 [WP_013079580_1] and B7G68_RS12670 [WP_013079581_1] and WP_053463754.1).
- ATP [cytosol] + H2O [cytosol] + Methanesulfonate [periplasm] → ADP [cytosol] + H+ [cytosol] + Methanesulfonate [cytosol] + Phosphate [cytosol]. Methanesulfonate transport via ABC system (periplasm), encoded by (B7G68_RS10365 [WP_013079146_1] and WP_013079150.1 and B7G68_RS10390 [WP_013079151_1]) or (WP_013079150.1 and B7G68_RS10390 [WP_013079151_1] and WP_013079155.1).
- ATP [cytosol] + H2O [cytosol] + Nitrate [periplasm] → ADP [cytosol] + H+ [cytosol] + Nitrate [cytosol] + Phosphate [cytosol]. Nitrate transport via ABC system (periplasm) (EC 3.6.3.26), encoded by B7G68_RS10560 [WP_013079183_1] and B7G68_RS10570 [WP_053463746_1].
- 2 H+ [periplasm] + Oxaloacetate [periplasm] → 2 H+ [cytosol] + Oxaloacetate [cytosol]. Oxaloacetate transport via proton symport 2 H  periplasm, encoded by B7G68_RS00715 [WP_013077339_1] or B7G68_RS20355 [WP_013081044_1].
- 2 H+ [periplasm] + Orotate [periplasm] → 2 H+ [cytosol] + Orotate [cytosol]. Orotate transport via proton symport (2 H) (periplasm), encoded by B7G68_RS20355 [WP_013081044_1].
- Formate [cytosol] + Oxalate [periplasm] ⇌ Oxalate [cytosol] + Formate [periplasm]. Oxalate:Formate antiporter (periplasm), no gene assigned.
- ATP [cytosol] + H2O [cytosol] + 1,2-didodecanoyl-sn-glycerol 3-phosphate [cytosol] → ADP [cytosol] + H+ [cytosol] + Phosphate [cytosol] + 1,2-didodecanoyl-sn-glycerol 3-phosphate [periplasm]. Phosphatidate transport via ABC system (n-C12:0, periplasm), encoded by B7G68_RS19680 [WP_013080913_1].
- ATP [cytosol] + H2O [cytosol] + 1,2-ditetradecanoyl-sn-glycerol 3-phosphate [cytosol] → ADP [cytosol] + H+ [cytosol] + Phosphate [cytosol] + 1,2-ditetradecanoyl-sn-glycerol 3-phosphate [periplasm]. Phosphatidate transport via ABC system (n-C14:0, periplasm), encoded by B7G68_RS19680 [WP_013080913_1].
- ATP [cytosol] + H2O [cytosol] + 1,2-ditetradec-7-enoyl-sn-glycerol 3-phosphate [cytosol] → ADP [cytosol] + H+ [cytosol] + Phosphate [cytosol] + 1,2-ditetradec-7-enoyl-sn-glycerol 3-phosphate [periplasm]. Phosphatidate transport via ABC system (n-C14:1, periplasm), encoded by B7G68_RS19680 [WP_013080913_1].
- ATP [cytosol] + H2O [cytosol] + 1,2-dihexadecanoyl-sn-glycerol 3-phosphate [cytosol] → ADP [cytosol] + H+ [cytosol] + Phosphate [cytosol] + 1,2-dihexadecanoyl-sn-glycerol 3-phosphate [periplasm]. Phosphatidate transport via ABC system (n-C16:0, periplasm), encoded by B7G68_RS19680 [WP_013080913_1].
- ATP [cytosol] + H2O [cytosol] + 1,2-dihexadec-9-enoyl-sn-glycerol 3-phosphate [cytosol] → ADP [cytosol] + H+ [cytosol] + Phosphate [cytosol] + 1,2-dihexadec-9-enoyl-sn-glycerol 3-phosphate [periplasm]. Phosphatidate transport via ABC system (n-C16:1, periplasm), encoded by B7G68_RS19680 [WP_013080913_1].
- ATP [cytosol] + H2O [cytosol] + 1,2-dioctadecanoyl-sn-glycerol 3-phosphate [cytosol] → ADP [cytosol] + H+ [cytosol] + Phosphate [cytosol] + 1,2-dioctadecanoyl-sn-glycerol 3-phosphate [periplasm]. Phosphatidate transport via ABC system (n-C18:0, periplasm), encoded by B7G68_RS19680 [WP_013080913_1].
- ATP [cytosol] + H2O [cytosol] + 1,2-dioctadec-11-enoyl-sn-glycerol 3-phosphate [cytosol] → ADP [cytosol] + H+ [cytosol] + Phosphate [cytosol] + 1,2-dioctadec-11-enoyl-sn-glycerol 3-phosphate [periplasm]. Phosphatidate transport via ABC system (n-C18:1, periplasm), encoded by B7G68_RS19680 [WP_013080913_1].
- Sodium [periplasm] + Phenylacetic acid [periplasm] ⇌ Sodium [cytosol] + Phenylacetic acid [cytosol]. Phenylacetic acid transport via sodium symport MSF, no gene assigned.
- ATP [cytosol] + H2O [cytosol] + Phosphatidylethanolamine (didodecanoyl, n-C12:0) [cytosol] → ADP [cytosol] + H+ [cytosol] + Phosphate [cytosol] + Phosphatidylethanolamine (didodecanoyl, n-C12:0) [periplasm]. Phosphatidylethanolamine transport via ABC system (n-C12:0, periplasm), encoded by WP_013077832.1 or B7G68_RS19680 [WP_013080913_1].
- ATP [cytosol] + H2O [cytosol] + Phosphatidylethanolamine (ditetradecanoyl, n-C14:0) [cytosol] → ADP [cytosol] + H+ [cytosol] + Phosphate [cytosol] + Phosphatidylethanolamine (ditetradecanoyl, n-C14:0) [periplasm]. Phosphatidylethanolamine transport via ABC system (n-C14:0, periplasm), encoded by B7G68_RS19680 [WP_013080913_1].
- ATP [cytosol] + H2O [cytosol] + Phosphatidylethanolamine (ditetradec-7-enoyl, n-C14:1) [cytosol] → ADP [cytosol] + H+ [cytosol] + Phosphate [cytosol] + Phosphatidylethanolamine (ditetradec-7-enoyl, n-C14:1) [periplasm]. Phosphatidylethanolamine transport via ABC system (n-C14:1, periplasm), encoded by B7G68_RS19680 [WP_013080913_1].
- ATP [cytosol] + H2O [cytosol] + Phosphatidylethanolamine (dihexadecanoyl, n-C16:0) [cytosol] → ADP [cytosol] + H+ [cytosol] + Phosphate [cytosol] + Phosphatidylethanolamine (dihexadecanoyl, n-C16:0) [periplasm]. Phosphatidylethanolamine transport via ABC system (n-C16:0, periplasm), encoded by WP_013077832.1 or B7G68_RS19680 [WP_013080913_1].
- ATP [cytosol] + H2O [cytosol] + Phosphatidylethanolamine (dihexadec-9enoyl, n-C16:1) [cytosol] → ADP [cytosol] + H+ [cytosol] + Phosphate [cytosol] + Phosphatidylethanolamine (dihexadec-9enoyl, n-C16:1) [periplasm]. Phosphatidylethanolamine transport via ABC system (n-C16:1, periplasm), encoded by WP_013077832.1 or B7G68_RS19680 [WP_013080913_1].
- ATP [cytosol] + H2O [cytosol] + Phosphatidylethanolamine (dioctadecanoyl, n-C18:0) [cytosol] → ADP [cytosol] + H+ [cytosol] + Phosphate [cytosol] + Phosphatidylethanolamine (dioctadecanoyl, n-C18:0) [periplasm]. Phosphatidylethanolamine transport via ABC system (n-C18:0, periplasm), encoded by WP_013077832.1 or B7G68_RS19680 [WP_013080913_1].
- ATP [cytosol] + H2O [cytosol] + Phosphatidylethanolamine (dioctadec-11-enoyl, n-C18:1) [cytosol] → ADP [cytosol] + H+ [cytosol] + Phosphate [cytosol] + Phosphatidylethanolamine (dioctadec-11-enoyl, n-C18:1) [periplasm]. Phosphatidylethanolamine transport via ABC system (n-C18:1, periplasm), encoded by WP_013077832.1 or B7G68_RS19680 [WP_013080913_1].
- ATP [cytosol] + H2O [cytosol] + Phosphatidylglycerol (didodecanoyl, n-C12:0) [cytosol] → ADP [cytosol] + H+ [cytosol] + Phosphate [cytosol] + Phosphatidylglycerol (didodecanoyl, n-C12:0) [periplasm]. Phosphatidylglycerol transport via ABC system (n-C12:0, periplasm), encoded by B7G68_RS19680 [WP_013080913_1].
- ATP [cytosol] + H2O [cytosol] + Phosphatidylglycerol (ditetradecanoyl, n-C14:0) [cytosol] → ADP [cytosol] + H+ [cytosol] + Phosphate [cytosol] + Phosphatidylglycerol (ditetradecanoyl, n-C14:0) [periplasm]. Phosphatidylglycerol transport via ABC system (n-C14:0, periplasm), encoded by B7G68_RS19680 [WP_013080913_1].
- ATP [cytosol] + H2O [cytosol] + Phosphatidylglycerol (ditetradec-7-enoyl, n-C14:1) [cytosol] → ADP [cytosol] + H+ [cytosol] + Phosphate [cytosol] + Phosphatidylglycerol (ditetradec-7-enoyl, n-C14:1) [periplasm]. Phosphatidylglycerol transport via ABC system (n-C14:1, periplasm), encoded by B7G68_RS19680 [WP_013080913_1].
- ATP [cytosol] + H2O [cytosol] + Phosphatidylglycerol (dihexadecanoyl, n-C16:0) [cytosol] → ADP [cytosol] + H+ [cytosol] + Phosphate [cytosol] + Phosphatidylglycerol (dihexadecanoyl, n-C16:0) [periplasm]. Phosphatidylglycerol transport via ABC system (n-C16:0, periplasm), encoded by B7G68_RS19680 [WP_013080913_1].
- ATP [cytosol] + H2O [cytosol] + Phosphatidylglycerol (dihexadec-9-enoyl, n-C16:1) [cytosol] → ADP [cytosol] + H+ [cytosol] + Phosphate [cytosol] + Phosphatidylglycerol (dihexadec-9-enoyl, n-C16:1) [periplasm]. Phosphatidylglycerol transport via ABC system (n-C16:1, periplasm), encoded by B7G68_RS19680 [WP_013080913_1].
- ATP [cytosol] + H2O [cytosol] + Phosphatidylglycerol (dioctadecanoyl, n-C18:0) [cytosol] → ADP [cytosol] + H+ [cytosol] + Phosphate [cytosol] + Phosphatidylglycerol (dioctadecanoyl, n-C18:0) [periplasm]. Phosphatidylglycerol transport via ABC system (n-C18:0, periplasm), encoded by B7G68_RS19680 [WP_013080913_1].
- ATP [cytosol] + H2O [cytosol] + Phosphatidylglycerol (dioctadec-11-enoyl, n-C18:1) [cytosol] → ADP [cytosol] + H+ [cytosol] + Phosphate [cytosol] + Phosphatidylglycerol (dioctadec-11-enoyl, n-C18:1) [periplasm]. Phosphatidylglycerol transport via ABC system (n-C18:1, periplasm), encoded by B7G68_RS19680 [WP_013080913_1].
- ATP [cytosol] + H2O [cytosol] + Phosphatidylglycerophosphate (didodecanoyl, n-C12:0) [cytosol] → ADP [cytosol] + H+ [cytosol] + Phosphate [cytosol] + Phosphatidylglycerophosphate (didodecanoyl, n-C12:0) [periplasm]. Phosphatidylglycerophosphate transport via ABC system (n-C12:0, periplasm), encoded by WP_013077832.1 or B7G68_RS19680 [WP_013080913_1].
- ATP [cytosol] + H2O [cytosol] + Phosphatidylglycerophosphate (ditetradecanoyl, n-C14:0) [cytosol] → ADP [cytosol] + H+ [cytosol] + Phosphate [cytosol] + Phosphatidylglycerophosphate (ditetradecanoyl, n-C14:0) [periplasm]. Phosphatidylglycerophosphate transport via ABC system (n-C14:0, periplasm), encoded by B7G68_RS19680 [WP_013080913_1].
- ATP [cytosol] + H2O [cytosol] + Phosphatidylglycerophosphate (dihexadecanoyl, n-C16:0) [cytosol] → ADP [cytosol] + H+ [cytosol] + Phosphate [cytosol] + Phosphatidylglycerophosphate (dihexadecanoyl, n-C16:0) [periplasm]. Phosphatidylglycerophosphate transport via ABC system (n-C16:0, periplasm), encoded by WP_013077832.1 or B7G68_RS19680 [WP_013080913_1].
- ATP [cytosol] + H2O [cytosol] + Phosphatidylglycerophosphate (dihexadec-9-enoyl, n-C16:1) [cytosol] → ADP [cytosol] + H+ [cytosol] + Phosphate [cytosol] + Phosphatidylglycerophosphate (dihexadec-9-enoyl, n-C16:1) [periplasm]. Phosphatidylglycerophosphate transport via ABC system (n-C16:1, periplasm), encoded by WP_013077832.1 or B7G68_RS19680 [WP_013080913_1].
- ATP [cytosol] + H2O [cytosol] + Phosphatidylglycerophosphate (dioctadecanoyl, n-C18:0) [cytosol] → ADP [cytosol] + H+ [cytosol] + Phosphate [cytosol] + Phosphatidylglycerophosphate (dioctadecanoyl, n-C18:0) [periplasm]. Phosphatidylglycerophosphate transport via ABC system (n-C18:0, periplasm), encoded by WP_013077832.1 or B7G68_RS19680 [WP_013080913_1].
- ATP [cytosol] + H2O [cytosol] + Phosphatidylglycerophosphate (dioctadec-11-enoyl, n-C18:1) [cytosol] → ADP [cytosol] + H+ [cytosol] + Phosphate [cytosol] + Phosphatidylglycerophosphate (dioctadec-11-enoyl, n-C18:1) [periplasm]. Phosphatidylglycerophosphate transport via ABC system (n-C18:1, periplasm), encoded by WP_013077832.1 or B7G68_RS19680 [WP_013080913_1].
- H2O [cytosol] + Diphosphate [cytosol] → 2 Phosphate [cytosol] + H+ [periplasm]. Inorganic diphosphatase (one proton translocation) (periplasm) (EC 3.6.1.1), encoded by B7G68_RS08555 [WP_013078806_1].
- Sodium [periplasm] + Propionate (n-C3:0) [periplasm] → Sodium [cytosol] + Propionate (n-C3:0) [cytosol]. Na+/Propionate symporter (periplasm), no gene assigned.
- H+ [periplasm] + Phenylpropanoate [periplasm] ⇌ H+ [cytosol] + Phenylpropanoate [cytosol]. 3-phenylpropionate transport via proton symport, reversible (periplasm), encoded by B7G68_RS07925 [WP_013078689_1].
- ATP [cytosol] + H2O [cytosol] + L-Proline [periplasm] → ADP [cytosol] + H+ [cytosol] + Phosphate [cytosol] + L-Proline [cytosol]. L-proline transport via ABC system (periplasm), encoded by B7G68_RS12655 [WP_013079578_1] and B7G68_RS12665 [WP_013079580_1] and B7G68_RS12670 [WP_013079581_1] and WP_053463754.1.
- H+ [periplasm] + L-Proline [periplasm] ⇌ H+ [cytosol] + L-Proline [cytosol]. L-proline reversible transport via proton symport (periplasm), encoded by B7G68_RS17015 [WP_013080403_1].
- ATP [cytosol] + H2O [cytosol] + L-Prolinylglycine [periplasm] → ADP [cytosol] + H+ [cytosol] + Phosphate [cytosol] + L-Prolinylglycine [cytosol]. L-Prolinylglycine (Pro-Gly) transport via ABC system (periplasm), no gene assigned.
- H+ [periplasm] + Shikimate [periplasm] → H+ [cytosol] + Shikimate [cytosol]. Shikimate transport in via proton symport (periplasm), encoded by WP_041538173.1.
- ATP [cytosol] + H2O [cytosol] + Sulfite [periplasm] → ADP [cytosol] + H+ [cytosol] + Phosphate [cytosol] + Sulfite [cytosol]. Sulfite transport via ABC system (periplasm), encoded by B7G68_RS13355 [WP_013079714_1] and cysW [WP_013079715_1] and B7G68_RS19780 [WP_013080932_1] and cysT [WP_053463822_1].
- Spermidine [cytosol] + H+ [periplasm] → H+ [cytosol] + Spermidine [periplasm]. Spermidine transport out via proton antiport (periplasm), encoded by sugE [WP_013077435_1] and B7G68_RS18600 [WP_013080701_1].
- ATP [cytosol] + H2O [cytosol] + Sulfoacetate [periplasm] → ADP [cytosol] + H+ [cytosol] + Phosphate [cytosol] + Sulfoacetate [cytosol]. Sulfoacetate transport via ABC system (periplasm), encoded by (B7G68_RS10365 [WP_013079146_1] and WP_013079150.1 and B7G68_RS10390 [WP_013079151_1]) or (WP_013079150.1 and B7G68_RS10390 [WP_013079151_1] and WP_013079155.1).
- Trans 4 Hydroxycinnamate [periplasm] ⇌ Trans 4 Hydroxycinnamate [cytosol]. T4HCINNM transport via diffusion  periplasm, no gene assigned.
- D-tartrate [periplasm] ⇌ D-tartrate [cytosol]. D Tartrate facilitated transport periplasm, no gene assigned.
- ATP [cytosol] + H2O [cytosol] + Taurine [periplasm] → ADP [cytosol] + H+ [cytosol] + Phosphate [cytosol] + Taurine [cytosol]. Taurine transport via ABC system (periplasm) (EC 3.6.3.36), encoded by B7G68_RS10365 [WP_013079146_1] and WP_013079150.1 and B7G68_RS10390 [WP_013079151_1].
- ATP [cytosol] + H2O [cytosol] + L-Valine [periplasm] → ADP [cytosol] + H+ [cytosol] + Phosphate [cytosol] + L-Valine [cytosol]. L-valine transport via ABC system (periplasm), encoded by B7G68_RS12655 [WP_013079578_1] and B7G68_RS12665 [WP_013079580_1] and B7G68_RS12670 [WP_013079581_1] and WP_053463754.1.
- H+ [periplasm] + Arsenate [periplasm] ⇌ Arsenate [cytosol] + H+ [cytosol]. Arsenate reversible transport via symport (periplasm), encoded by B7G68_RS14990 [WP_013080020_1].
- Arsenate [cytosol] + Sodium [periplasm] → Sodium [cytosol] + Arsenate [periplasm]. Arsenate transporter via sodium antiport (periplasm), encoded by arsB [WP_013079568_1].
- Citrate [cytosol] + H+ [periplasm] → H+ [cytosol] + Citrate [periplasm]. Citrate transport out via proton antiport (periplasm), no gene assigned.
- Citrate [periplasm] + H+ [periplasm] → Citrate [cytosol] + H+ [cytosol]. CITt kt, encoded by B7G68_RS15320 [WP_013080081_1].
- ATP [cytosol] + H2O [cytosol] + L-Cysteine [periplasm] → ADP [cytosol] + L-Cysteine [cytosol] + H+ [cytosol] + Phosphate [cytosol]. L-cysteine uptake via ABC system (periplasm) (EC 3.6.3.21), encoded by B7G68_RS09855 [WP_013079050_1] and tcyL [WP_013079051_1] and tcyJ [WP_013079052_1].
- L-Cysteine [cytosol] → L-Cysteine [periplasm]. L-cysteine export via facilitated transport, encoded by B7G68_RS04455 [WP_013078041_1] or B7G68_RS17530 [WP_013080499_1].
- H+ [cytosol] + Indole [cytosol] → H+ [periplasm] + Indole [periplasm]. Indole transport via proton symport, irreversible (periplasm), encoded by B7G68_RS18270 [WP_013080639_1] or (B7G68_RS18270 [WP_013080639_1] and B7G68_RS19515 [WP_013080880_1]) or (B7G68_RS08300 [WP_013078758_1] and B7G68_RS18270 [WP_013080639_1] and B7G68_RS19515 [WP_013080880_1]).
- H+ [periplasm] + Indole [periplasm] ⇌ H+ [cytosol] + Indole [cytosol]. Indole transport via proton symport, reversible (periplasm), no gene assigned.
- H+ [periplasm] + Melibiose [periplasm] → H+ [cytosol] + Melibiose [cytosol]. Melibiose transport in via symport (periplasm), encoded by B7G68_RS10200 [WP_013079116_1] or B7G68_RS14060 [WP_013079850_1].
- Melibiose [cytosol] + H+ [periplasm] → H+ [cytosol] + Melibiose [periplasm]. Melibiose transport in via antiport (periplasm), encoded by B7G68_RS12490 [WP_013079545_1] or B7G68_RS19265 [WP_013080832_1].
- 2 H+ [periplasm] + Succinate [periplasm] → 2 H+ [cytosol] + Succinate [cytosol]. Succinate transport via proton symport (2 H) (periplasm), encoded by B7G68_RS20355 [WP_013081044_1].
- Succinate [cytosol] + H+ [periplasm] → H+ [cytosol] + Succinate [periplasm]. Succinate transport out via proton antiport (periplasm), no gene assigned.
- L-Threonine [cytosol] + H+ [periplasm] → H+ [cytosol] + L-Threonine [periplasm]. L-threonine efflux transport via proton antiport (periplasm), encoded by B7G68_RS00715 [WP_013077339_1].
- H+ [periplasm] + L-Threonine [periplasm] ⇌ H+ [cytosol] + L-Threonine [cytosol]. L-threonine reversible transport via proton symport (periplasm), no gene assigned.

Genes: B7G68_RS17015, B7G68_RS16950, B7G68_RS19135, B7G68_RS00920, ptsP, nagE, B7G68_RS20355, B7G68_RS16675, B7G68_RS12655, B7G68_RS12665, B7G68_RS12670, WP_053463754.1, B7G68_RS04235, arsB, B7G68_RS14990, B7G68_RS19895, B7G68_RS10365, WP_013079150.1, B7G68_RS10390, WP_013079155.1, B7G68_RS15320, B7G68_RS13355, cysW, B7G68_RS19780, cysT, B7G68_RS09855, tcyL, tcyJ, B7G68_RS04455, B7G68_RS17530, B7G68_RS12205, B7G68_RS12490, B7G68_RS19265, hflX, fucP, B7G68_RS12125, B7G68_RS16965, B7G68_RS18240, mhpT, kdpA, kdpB, kdpC, B7G68_RS00640, B7G68_RS00715, B7G68_RS18270, B7G68_RS19515, B7G68_RS08300, WP_041538742.1, B7G68_RS19680, B7G68_RS00215, B7G68_RS10200, B7G68_RS14060, B7G68_RS05315, B7G68_RS05320, WP_013078211.1, B7G68_RS10560, B7G68_RS10570, WP_013077832.1, B7G68_RS08555, B7G68_RS07925, WP_041538173.1, sugE, B7G68_RS18600